Siroheme biosynthesis in Melanomma pulvis-pyrius CBS 109.77

Class: Porphyrin-containing compound metabolism. Proteins placed by automatic annotation (unreviewed entries).

Sub-pathway: sirohydrochlorin from precorrin-2
Step 1 of 1: precorrin-2 dehydrogenase (EC 1.3.1.76). Genes: K505DRAFT_253502 (A0A6A6WZ59)
  precorrin-2 + NAD(+) = sirohydrochlorin + NADH + 2 H(+) [RHEA:15613]
